# Solyc04g080910.1 targets

Organism: Solanum lycopersicum
Source: PlantRegMap
Method: promoter scan with the factor's binding motif, no further support

Genes with the motif in their promoter (1469):
Solyc11g050800.1, Solyc02g070660.2, Solyc01g097640.2, Solyc01g099380.2, Solyc04g072520.1, Solyc02g084590.2, Solyc00g181250.2, Solyc00g065510.1, Solyc04g015360.2, Solyc01g067050.1, Solyc00g167290.1, Solyc01g013840.1, Solyc00g031490.1, Solyc10g085450.1, Solyc09g014870.1, Solyc12g006110.1, Solyc08g074770.1, Solyc03g096760.1, Solyc08g066830.1, Solyc10g062120.1, Solyc10g085140.1, Solyc07g056130.1, Solyc01g096590.2, Solyc02g092840.1, Solyc08g016790.1,
Solyc11g039960.1, Solyc09g059670.2, Solyc00g009770.1, Solyc03g095270.1, Solyc06g082150.2, PMM, Solyc07g065480.2, Solyc01g014620.1, Solyc07g052710.1, Solyc08g015750.1, ABCG14, Solyc08g006580.2, Solyc08g067280.1, Solyc08g067790.2, Solyc10g047360.1, Solyc12g007180.1, Solyc11g018500.1, Solyc06g065600.1, Solyc09g060210.1, Solyc00g082550.1, Solyc02g067260.1, Solyc12g027860.1, Solyc00g010520.1, Solyc12g099310.1, Solyc12g099360.1,
Solyc03g114980.2, Solyc03g118320.1, Solyc01g006960.2, Solyc06g063080.1, Solyc11g065710.1, Solyc05g007400.1, Solyc04g005820.2, Solyc07g055100.2, Solyc02g083780.1, Solyc06g071950.1, Solyc04g026100.1, Solyc04g076660.2, Solyc10g012090.1, Solyc02g094690.1, Solyc02g087600.2, Solyc06g060500.1, Solyc03g058840.1, Solyc10g007510.1, Solyc03g121700.2, Solyc07g045070.2, Solyc09g057620.1, Solyc11g069570.1, Solyc09g018470.1, Solyc01g006000.2, Solyc12g049510.1,
Solyc02g030080.2, Solyc00g014830.2, Solyc08g062000.1, Solyc09g009270.1, Solyc03g005620.2, Solyc12g089100.1, Solyc09g009220.2, Solyc10g074900.1, Solyc02g037570.1, Solyc05g052050.1, Solyc01g058560.1, Solyc05g050480.1, Solyc01g020410.1, Solyc09g072740.1, Solyc02g091250.1, Solyc00g005060.1, Solyc02g094700.1, Solyc10g084370.1, Solyc10g053970.1, Solyc07g015800.1, Solyc11g006140.1, Solyc11g007560.1, Solyc01g058320.2, Solyc09g064230.1, Solyc12g088630.1,
Solyc01g095800.2, Solyc04g058180.2, Solyc02g084480.1, Solyc03g116120.1, Solyc07g008880.2, Solyc06g082530.1, Solyc03g034080.2, Solyc09g018300.1, Solyc06g075450.1, Solyc08g062400.1, Solyc12g056950.1, Solyc03g083640.1, Solyc11g013690.1, Solyc12g008600.1, Solyc00g025540.1, Solyc09g010450.1, Solyc01g006910.2, Solyc02g087610.1, Solyc01g056240.1, Solyc10g018600.1, Solyc09g064420.2, Solyc12g049220.1, Solyc07g020870.1, Solyc09g082220.1, Solyc04g014250.2,
Solyc12g098280.1, Solyc00g022920.1, Solyc09g012060.1, Solyc01g060330.1, Solyc11g072070.1, Solyc03g111470.1, Solyc04g017990.1, Solyc02g065390.1, Solyc01g088360.2, Solyc01g015090.1, ODC, Solyc01g104420.1, Solyc05g010570.2, Solyc07g039590.1, Solyc00g020950.1, Solyc02g083690.2, PGcat, Solyc03g005330.1, Solyc07g066200.2, NAC4, Solyc07g005070.1, Solyc02g094190.2, Solyc08g062540.1, Solyc01g020110.1, Solyc06g061130.2,
Solyc08g076130.2, Solyc04g051720.2, Solyc06g036030.1, Solyc00g026890.1, Solyc03g083730.1, Solyc02g082300.2, Solyc11g005970.1, Solyc11g013640.1, Solyc11g066310.1, Solyc07g055640.1, Solyc05g025620.1, Solyc04g049700.1, Solyc11g006220.1, Solyc01g091060.1, TCP22, Solyc06g071530.2, Solyc03g113740.2, Solyc00g012090.1, Solyc01g110230.1, eIF-5A3, Solyc06g024330.1, Solyc11g044520.1, Solyc01g067850.2, Solyc10g049890.1, Solyc01g059810.1,
Solyc09g015710.1, Solyc10g086360.1, Solyc00g269810.1, Solyc07g008970.2, Solyc09g014600.1, Solyc04g063290.2, Solyc00g055960.1, Solyc04g025620.1, Solyc01g044290.1, Solyc03g114740.2, Solyc12g043100.1, Solyc10g018090.1, Solyc11g006340.1, Solyc03g033280.1, Solyc10g044960.1, Solyc00g104330.1, Solyc01g044560.1, Solyc08g074290.2, Solyc03g033540.2, DHAR1, Solyc00g026860.1, Solyc06g036570.1, Solyc10g007160.1, Solyc00g088090.1, Solyc07g056060.2,
Solyc06g065160.1, Solyc12g088960.1, Solyc00g014990.1, Solyc12g062200.1, Solyc12g008970.1, Solyc00g186050.1, Solyc03g116000.1, Solyc08g065990.2, Solyc07g065030.2, Solyc06g035850.1, Solyc10g012020.1, Solyc01g098130.2, Solyc12g088020.1, ERF-J1, Solyc11g068670.1, Solyc05g025760.1, Solyc03g112490.1, Solyc05g023620.1, Solyc03g121970.1, Solyc00g031360.1, Solyc03g093150.1, Solyc09g030430.1, Solyc11g069580.1, Solyc01g014010.1, Solyc01g104880.2,
Solyc11g033250.1, Solyc01g090170.2, Solyc10g047730.1, Solyc00g027980.1, Solyc02g049090.1, Solyc05g025900.2, Solyc05g009410.1, Solyc06g050810.2, Solyc00g015720.1, Solyc10g008660.1, Solyc12g040220.1, Solyc12g011240.1, Solyc00g009110.2, Solyc00g124840.1, Solyc02g062640.2, Solyc01g007110.2, Solyc11g020560.1, Solyc09g075770.1, Solyc06g052100.1, Solyc08g008570.1, Solyc05g018930.1, Solyc07g042460.1, Solyc12g026420.1, Solyc10g078280.2, Solyc02g068030.1,
Solyc01g110260.1, Solyc05g041740.1, Solyc09g060180.1, Solyc00g323130.2, Solyc00g006510.1, Solyc12g016190.1, Xpo1, Solyc03g095340.1, mMDH2, Solyc12g013860.1, Solyc08g008170.2, Solyc10g078950.1, Solyc08g005420.2, Solyc04g072480.2, Solyc12g062940.1, Solyc05g052090.1, Solyc04g014850.2, Solyc08g081600.1, Solyc01g006280.2, Solyc07g052760.1, Solyc12g044370.1, Solyc07g007690.2, Solyc02g092780.1, Solyc08g067690.1, Solyc03g111460.1,
Solyc09g072770.1, Solyc08g075090.2, Solyc08g016480.1, Solyc03g005050.2, Solyc06g005000.2, Solyc03g059130.1, Solyc01g056640.1, Solyc01g065680.2, Solyc03g005360.1, Solyc04g016570.1, Solyc04g079810.1, Solyc07g015900.1, Solyc07g018110.1, Solyc02g092090.1, Solyc01g097320.2, Solyc12g049540.1, Solyc11g068710.1, Solyc11g065160.1, Solyc11g008710.1, Solyc04g047680.1, Solyc00g031040.1, Solyc02g061640.1, Solyc11g066260.1, Solyc12g057130.1, Solyc12g010370.1,
Solyc02g077940.1, Solyc02g088020.1, Solyc00g008070.1, Solyc08g083290.2, Solyc11g030580.1, Solyc06g068430.2, Solyc03g005920.2, Solyc00g042120.1, Solyc09g007090.2, Solyc11g008940.1, Solyc02g077500.2, Solyc09g018330.1, Solyc12g008870.1, Solyc07g047910.1, Solyc06g071630.1, Solyc00g055940.1, Solyc04g072410.2, Solyc01g056740.1, Solyc06g048620.2, Solyc10g085610.1, Solyc10g086080.1, Solyc02g072100.2, Solyc00g016790.1, Solyc10g074810.1, Solyc06g076710.1,
Solyc00g123030.1, Solyc12g005420.1, Solyc12g038330.1, Solyc02g068570.1, Solyc06g009970.2, Solyc11g030500.1, Solyc09g065180.2, Solyc05g015730.1, Solyc08g080360.2, Solyc05g009800.2, Solyc10g049460.1, Solyc10g083800.1, Solyc02g088860.1, Solyc10g079390.1, Solyc05g054810.2, Solyc00g041200.1, Solyc03g051620.1, Solyc03g097280.2, Solyc01g067910.2, Solyc04g079690.2, Solyc01g098870.2, Solyc01g107630.2, Solyc07g026670.2, Solyc06g054390.2, Solyc01g008810.2,
Solyc07g056470.2, Solyc07g021300.1, MLO, Solyc04g025100.1, Solyc03g059210.1, Solyc04g014910.2, Solyc06g074950.1, Solyc02g050300.1, Solyc01g058280.2, Solyc09g098350.2, Solyc10g009540.1, Solyc06g011590.1, Solyc05g016370.1, Solyc12g014280.1, Solyc12g027840.1, Solyc11g019970.1, Solyc01g111680.2, Solyc01g087460.1, Solyc07g008860.2, Solyc02g069270.2, Solyc11g068870.1, DRM5, Solyc12g098950.1, Solyc06g072740.1, Solyc01g014170.1,
Solyc00g104200.1, Solyc00g013320.1, Solyc00g201460.1, Solyc09g009810.1, Solyc02g063100.1, Solyc09g030440.1, Solyc04g050330.1, Solyc12g027780.1, SGT1, Solyc00g031730.1, Solyc11g072110.1, Solyc05g006550.2, Solyc10g017540.2, Solyc02g092040.1, ctu1, Solyc05g018050.1, Solyc09g018780.2, Solyc04g016200.1, Solyc12g006910.1, Solyc00g055950.1, Solyc12g077610.1, Solyc01g014760.1, Solyc05g018060.1, Solyc10g046950.1, Solyc00g112490.1,
ERF2, Solyc06g050750.1, Solyc05g054870.2, Solyc01g105440.1, Solyc06g072040.1, Solyc06g035790.2, Solyc01g110250.1, Solyc03g112440.1, Solyc09g064640.1, Solyc08g079730.1, Solyc06g051950.2, Solyc02g091640.2, ABCG4, Solyc02g049100.1, Solyc01g109070.2, Solyc05g021180.1, NHX1, Solyc06g084300.1, Solyc04g025310.1, Solyc08g076030.2, Solyc07g047900.2, Solyc09g055180.2, Solyc01g108450.2, Solyc06g076090.2, Solyc09g008940.2,
Solyc04g009170.1, Solyc11g056610.1, Solyc06g082970.2, Solyc04g074150.1, Solyc06g054160.1, Solyc03g119600.1, Solyc09g061720.2, Solyc08g029010.1, SIZ1, Solyc12g006740.1, Solyc03g098570.1, Solyc05g047410.1, Solyc11g066440.1, Solyc08g022220.1, Solyc06g076850.2, Solyc11g066060.1, Solyc09g014370.2, Solyc03g059050.2, Solyc08g066530.2, Solyc05g007740.1, Solyc05g047630.1, Solyc12g033110.1, Solyc02g070460.2, Solyc08g065280.1, Solyc12g095780.1,
Solyc01g014060.1, Solyc02g085550.1, Solyc07g065010.2, Solyc02g083370.1, Solyc04g011450.1, Solyc01g100130.2, Solyc07g066230.2, Solyc01g102410.2, Solyc02g021170.1, Solyc00g028520.1, Solyc01g008340.2, Solyc02g092650.2, Solyc00g028540.1, Solyc06g066300.1, Solyc01g014910.1, Solyc11g006930.1, Solyc06g052090.1, Solyc04g045480.2, Solyc01g087230.2, Solyc01g102470.2, pyrB, Solyc01g096580.2, Solyc03g113510.1, Solyc04g007420.2, Solyc09g098340.2,
Solyc07g042410.1, Solyc06g054080.2, Solyc02g065060.2, Solyc03g081200.1, Solyc01g098910.2, Solyc03g095700.1, Solyc03g116220.1, Solyc05g018120.1, ABCC8, Solyc08g008190.2, Solyc04g007130.1, Solyc03g006960.2, Solyc04g016520.2, Solyc06g060030.1, ST4.1, Solyc09g074070.1, Solyc12g099350.1, Solyc08g074860.1, Solyc11g050940.1, Solyc11g022600.1, Solyc04g024750.1, Solyc03g071560.2, Solyc01g108410.1, Solyc01g094540.2, Solyc08g080600.1,
Solyc10g019250.1, Solyc09g011300.2, Solyc05g026280.1, Solyc10g005230.2, Solyc08g005340.1, Solyc03g083550.1, Solyc03g111430.1, Solyc08g048320.1, Solyc05g018320.2, Solyc01g010190.2, Solyc04g016290.2, Solyc03g071500.1, Solyc08g082350.2, Solyc09g083090.2, Solyc11g065180.1, Solyc09g075290.2, Solyc11g007370.1, Solyc06g048450.2, Solyc06g052130.1, Solyc10g044580.1, Solyc01g110370.2, Solyc03g119800.1, Solyc10g017560.1, Solyc11g005290.1, Solyc02g061720.1,
Solyc01g057600.2, Solyc08g081040.2, Solyc03g063310.1, Solyc10g084590.2, Solyc08g023400.1, Solyc12g007280.1, Solyc05g044450.1, Solyc12g008660.1, Solyc04g077000.2, Solyc02g021280.1, Solyc10g005490.2, Solyc08g082410.2, Solyc04g009060.2, Solyc12g005900.1, Solyc02g061680.1, Solyc12g038100.1, Solyc04g009880.1, Solyc02g088890.1, Solyc02g005450.1, Solyc08g065130.1, Solyc02g090000.2, Solyc00g033890.1, Solyc09g018100.1, Solyc00g130190.1, Solyc07g007700.1,
Solyc06g066070.1, Solyc03g098700.1, Solyc02g021010.1, Solyc11g065490.1, Solyc04g007470.2, Solyc09g005920.2, Solyc06g074890.1, Solyc06g060380.2, Solyc03g113830.1, Solyc09g015560.1, Solyc00g007150.2, Solyc00g031050.1, Solyc00g020960.1, Solyc11g008480.1, Solyc02g083710.2, Solyc06g065310.2, Solyc06g048770.2, Solyc03g123960.2, Solyc06g005350.2, Solyc07g021320.2, Solyc12g006270.1, Solyc08g077170.2, Solyc09g074590.1, Solyc05g006030.2, Solyc12g008570.1,
Solyc00g031370.1, Solyc00g041190.1, Solyc01g006780.2, Solyc00g088200.1, Solyc03g033830.2, Solyc10g012000.1, Solyc08g005570.2, Solyc07g008550.2, Solyc12g010830.1, Solyc02g005190.1, Solyc04g024960.1, Solyc11g030490.1, Solyc01g014470.1, Solyc06g076810.1, Solyc06g036810.1, Solyc05g026560.2, Solyc09g061510.1, Solyc03g078210.2, Solyc06g008120.1, Solyc01g094210.2, Solyc04g016270.1, Solyc01g068640.2, Solyc07g065470.2, Solyc06g076620.2, Solyc11g006860.1,
Solyc06g005540.1, Solyc12g005810.1, Solyc03g078700.2, Solyc00g112500.1, Solyc09g009410.2, Solyc06g009520.2, Solyc04g014400.2, Solyc06g059770.1, Solyc01g104530.2, Solyc08g066550.2, Solyc06g076430.2, Solyc03g046480.1, Solyc10g005740.1, Solyc02g063320.2, Solyc10g079000.1, Solyc00g067470.1, Solyc03g113920.2, Solyc02g068340.2, Solyc01g106020.2, Solyc02g069850.2, Solyc00g202560.1, Solyc06g059730.1, Solyc10g008650.1, Solyc11g027690.1, Solyc01g008310.2,
Solyc01g111890.2, Solyc10g050930.1, Solyc03g104790.1, Solyc01g079220.2, Solyc10g085250.1, Solyc10g007170.1, Solyc00g099570.1, PYL9, Solyc06g011620.1, Solyc10g078240.1, Solyc10g084220.1, Solyc01g007220.2, Solyc02g092080.1, Solyc01g106340.2, Solyc01g010450.1, Solyc01g086650.2, Solyc06g054180.1, Solyc03g093590.1, Solyc04g076250.2, Solyc12g096700.1, Solyc10g075080.1, Solyc01g008680.2, Solyc03g118240.2, Solyc02g055350.1, Solyc10g047640.1,
Solyc04g077130.1, Solyc11g066280.1, Solyc00g028090.1, Solyc07g055560.2, Solyc02g060580.1, Solyc00g028530.1, Solyc00g145170.1, Solyc12g016200.1, Solyc04g079110.1, Solyc03g006930.1, Solyc08g036420.1, Solyc06g019180.1, Solyc06g017860.1, Solyc02g074600.2, Solyc05g007310.1, Solyc08g079010.1, Solyc00g013170.1, Solyc01g112320.2, Solyc06g060780.2, Solyc04g028580.1, Solyc08g028660.1, Solyc05g055680.2, Solyc05g012360.2, Solyc05g024310.1, Solyc12g094630.1,
Solyc12g010590.1, Solyc06g082390.2, Solyc08g061150.1, Solyc01g066630.1, Solyc09g031940.1, Solyc03g044560.1, Solyc09g065320.1, Solyc03g114130.1, Solyc01g058550.1, Solyc04g009580.2, Solyc01g017560.1, Solyc01g110200.1, Solyc01g008520.2, Solyc00g049520.2, Solyc09g005450.1, Solyc04g064800.2, Solyc02g078310.1, Solyc01g109360.2, Solyc09g018130.1, Solyc00g007240.1, GR1, Solyc08g029190.2, Solyc00g038390.1, Solyc10g083540.1, TOP6A,
Solyc03g123510.1, Solyc04g009480.1, Solyc00g085780.1, Solyc03g117930.2, Solyc08g074660.1, Solyc06g024280.1, Solyc06g061160.1, Solyc01g007180.2, Solyc06g019200.2, Solyc10g076730.1, Solyc04g082470.1, Solyc07g041520.2, Solyc11g017250.1, Solyc00g013160.1, Solyc04g005830.2, Solyc04g054200.2, Solyc02g021020.2, Solyc06g074800.1, Solyc03g118100.2, Solyc10g018510.1, Solyc07g049630.1, Solyc03g019680.2, Solyc11g045410.1, Solyc10g086240.1, Solyc07g061870.1,
Solyc01g067650.1, Solyc11g069970.1, Solyc05g009560.2, Solyc12g011440.1, Solyc04g051370.2, Solyc02g082240.1, Solyc10g080230.1, Solyc00g026870.1, Solyc08g077400.1, Solyc01g108260.2, Solyc11g006520.1, Solyc11g019920.1, Solyc10g047800.1, Solyc02g082830.1, Solyc09g063060.2, Solyc08g080610.1, Solyc01g010870.2, Solyc11g030640.1, Solyc01g109950.2, Solyc08g036580.1, Solyc07g065280.2, Solyc12g015930.1, Solyc02g077300.1, Solyc10g078730.1, Solyc03g044520.1,
Solyc02g077100.2, Solyc10g007070.2, Solyc09g055910.2, Solyc09g011250.2, Solyc04g008520.2, Solyc01g080170.2, Solyc08g047920.1, Solyc03g111090.2, MAPKKKe, Solyc05g014620.1, Solyc02g068470.1, Solyc02g050270.1, Solyc04g051760.1, Solyc07g026600.1, Solyc11g071730.1, Solyc08g005190.2, Solyc02g086250.2, Solyc09g055410.1, Solyc04g074250.1, Solyc10g011990.1, Solyc09g005760.2, Solyc11g068550.1, Solyc06g075370.2, Solyc09g050050.1, Solyc01g008760.2,
Solyc01g110990.2, Solyc05g018550.2, Solyc06g076590.2, Solyc08g005690.1, Solyc04g051540.2, Solyc01g110530.2, Solyc04g024800.1, Solyc07g064660.1, Solyc03g051600.1, Solyc11g007950.1, Solyc02g086280.2, Solyc10g049680.1, Solyc08g007850.1, Solyc01g099490.1, Solyc08g048010.1, Solyc11g021340.1, Solyc02g077950.1, Solyc12g010310.1, Solyc09g057750.1, Solyc06g082160.2, Solyc01g098450.2, Solyc06g060440.1, Solyc05g043190.2, Solyc12g005320.1, Solyc03g043680.1,
Fad7, Solyc03g065220.1, Solyc02g067520.2, Solyc07g008370.2, Solyc11g013030.1, Solyc07g052940.2, Solyc09g064510.2, Solyc00g134840.1, Solyc04g057860.1, Solyc11g069340.1, Solyc01g096980.1, Solyc07g044790.2, Solyc06g068920.2, Solyc06g060990.2, Solyc10g012420.2, Solyc00g090130.1, Solyc08g067660.2, Solyc01g005840.2, Solyc08g067550.1, Solyc02g091320.2, Solyc05g009910.2, Solyc09g055210.1, Solyc09g011530.1, Solyc11g065620.1, Solyc06g008520.2,
Solyc07g049620.1, Solyc06g036650.1, Solyc00g031710.1, Solyc02g082330.1, Solyc11g022460.1, Solyc05g055880.2, Solyc01g091550.2, Solyc00g017900.1, Solyc06g072310.2, Solyc11g066490.1, Solyc04g008420.1, Solyc11g069030.1, Solyc02g082070.2, Solyc06g075900.1, Solyc12g055760.1, Solyc10g033570.1, Solyc04g050140.2, Solyc06g064550.2, Solyc03g058700.1, Solyc02g060590.1, Solyc04g050400.1, Solyc07g042420.1, Solyc00g010420.1, Solyc10g054600.1, Solyc10g054200.1,
Solyc08g076690.1, Solyc06g062680.1, Solyc09g060120.1, Solyc01g094510.1, Solyc08g067650.1, Solyc04g009660.2, Solyc10g018100.1, Solyc01g087600.2, Solyc08g061410.1, Solyc00g135040.1, Solyc01g060380.1, Solyc06g051430.2, Solyc10g007390.2, Solyc01g020330.2, Solyc05g005730.2, Solyc03g053130.2, Solyc11g027850.1, Solyc01g104160.2, Solyc09g090940.2, Solyc03g115940.2, Solyc00g036750.1, Solyc11g028180.1, Solyc02g078480.2, Solyc04g082130.2, Solyc03g059040.1,
Solyc05g051340.1, Solyc03g119420.2, Solyc01g110240.1, Solyc00g008270.1, Solyc12g013500.1, Solyc01g090850.2, Solyc12g013560.1, Solyc00g104730.1, Solyc04g077060.2, Solyc01g088220.2, Solyc12g094580.1, Solyc01g005480.2, HWS, Solyc10g009120.1, Solyc04g071130.1, Solyc12g005260.1, Solyc08g043150.1, Solyc09g072970.2, Solyc06g051660.1, Solyc06g054150.1, Solyc02g081640.2, Solyc08g081020.1, Solyc10g086310.1, Solyc03g083940.1, Solyc00g127550.1,
Solyc02g084350.2, Solyc03g112690.1, Solyc02g067410.1, Solyc02g062180.2, Solyc00g127540.1, Solyc03g097680.2, Solyc00g120120.1, Solyc08g076180.2, Solyc07g064690.1, Solyc05g056350.2, Solyc08g082550.1, Solyc01g056830.2, Solyc00g031720.1, Solyc08g041920.1, Solyc06g051590.1, Solyc10g076250.1, Solyc05g055990.2, Solyc05g010530.2, Solyc09g008210.1, Solyc04g008710.2, Solyc01g010540.2, Solyc03g053050.1, Solyc03g013170.2, Solyc03g078250.1, Solyc12g038470.1,
Solyc06g007430.1, Solyc01g009530.1, Solyc06g072670.2, Solyc08g005320.2, Solyc07g053100.2, Hsp90-1, Solyc12g038770.1, Solyc12g089300.1, Solyc03g114660.1, Solyc00g028550.1, Solyc09g008980.1, Solyc09g018000.1, Solyc01g087630.1, Solyc10g007370.1, Solyc01g048610.1, Solyc06g060450.2, Solyc01g104280.2, Solyc02g092220.1, Solyc08g036550.1, Solyc00g008900.1, Solyc10g007380.1, Solyc12g099330.1, Solyc12g042470.1, Solyc11g013000.1, Solyc08g006140.1,
Solyc06g068530.1, Solyc09g072750.2, Solyc12g098850.1, Solyc11g013440.1, Solyc12g057150.1, RAN2A, Solyc08g015800.1, Solyc07g045590.1, Solyc06g051230.2, Solyc06g074810.2, Solyc01g066050.2, p69d, Solyc02g085960.1, Solyc07g062200.1, Solyc06g060520.1, Solyc08g048030.1, Solyc04g025170.2, Solyc09g098010.2, Solyc10g055000.1, Solyc08g075110.1, Solyc09g009990.2, Solyc08g059760.2, Solyc12g088200.1, Solyc07g063920.2, Solyc06g074380.2,
Solyc09g056110.1, Solyc02g031830.1, Solyc07g007130.1, Solyc12g010840.1, Solyc09g020030.1, Solyc11g011160.1, Solyc06g008600.2, Solyc06g084490.1, Solyc09g025280.1, Solyc11g072740.1, Solyc09g007540.2, Solyc08g013910.2, ERF4, Solyc00g168200.1, Solyc12g005280.1, Solyc07g017590.1, Solyc02g067270.1, Solyc01g110190.2, Solyc01g034080.1, Solyc02g082500.1, Solyc07g032720.1, ER1, Solyc01g017850.1, Solyc00g027770.2, Solyc12g011190.1,
Solyc01g044520.1, Solyc07g042290.1, TCP20, Solyc07g065830.1, Solyc12g096580.1, Solyc11g005900.1, Solyc03g120280.1, Solyc02g093260.1, Solyc10g074830.1, Solyc00g113740.1, Solyc00g088190.1, Solyc08g074620.1, Solyc00g008130.1, Solyc03g043660.2, Solyc01g108220.2, Solyc01g008870.1, Solyc05g042180.1, Solyc08g007560.1, Solyc00g017230.1, Solyc10g078620.1, Solyc03g120510.1, Solyc12g008440.1, Solyc10g085490.1, Solyc00g014970.1, TPI,
Solyc11g062330.1, Solyc08g077520.2, Solyc00g047810.1, Solyc08g023530.1, Solyc06g074370.1, Solyc10g018330.1, Solyc03g122090.2, Solyc02g092870.1, Solyc03g013420.1, Solyc02g093190.2, Solyc06g051050.1, Solyc10g079290.1, Solyc06g084380.2, CycA3, Solyc09g061350.1, Solyc10g079270.1, Solyc04g076120.2, Solyc10g007700.2, Solyc09g092080.2, Solyc03g111440.1, Solyc06g082400.1, Solyc11g012330.1, Solyc12g096160.1, Solyc06g082870.2, Solyc00g010100.1,
Solyc00g058280.1, Solyc06g060430.1, Solyc11g032110.1, Solyc03g007920.2, Solyc05g051730.1, Solyc06g051990.2, Solyc10g011740.2, Solyc06g036170.1, Solyc02g085860.2, Solyc04g040050.1, Solyc04g010240.2, Solyc12g099460.1, Solyc03g007600.2, Solyc06g071160.2, Solyc01g110210.1, Solyc09g020130.2, Solyc03g093200.2, Solyc05g053300.2, Solyc01g010980.1, Solyc00g135060.1, Solyc03g112860.2, Solyc02g032210.1, Solyc12g088090.1, Solyc12g062660.1, Solyc10g080380.1,
Solyc04g007660.1, Solyc01g067060.1, Solyc09g075810.2, Solyc08g062980.1, Solyc10g050640.1, Solyc02g088540.2, Solyc04g080680.2, Solyc02g060570.1, Solyc00g006520.1, Solyc02g032230.1, Solyc12g062990.1, Solyc08g074790.2, Solyc05g047650.1, Solyc07g042210.1, Solyc04g082720.2, Solyc01g010470.2, Solyc01g058500.2, Solyc11g069600.1, Solyc00g050020.1, exp12, Solyc11g010310.1, Solyc11g020410.1, Solyc03g117770.2, Solyc04g076530.2, Solyc08g078220.2,
ABCB13, Solyc03g112250.1, ERF-D2, Solyc08g079040.1, Solyc01g009610.2, Solyc07g065880.2, Solyc03g025900.2, Solyc07g009430.1, Solyc01g104610.1, Solyc05g012750.1, Solyc01g107810.2, Solyc11g056500.1, Solyc07g064300.2, Solyc12g099270.1, Solyc07g062870.2, Solyc02g082810.2, Solyc12g096070.1, Solyc05g050730.1, Solyc07g066550.2, Solyc01g097740.2, Solyc09g047850.1, Solyc12g015810.1, Solyc01g107740.2, Solyc02g049110.1, Solyc03g059320.1,
Solyc11g018720.1, Solyc06g054260.1, Solyc10g046880.1, Solyc08g062560.2, Solyc08g059710.2, Solyc07g047750.2, Solyc05g052590.1, Solyc00g020980.1, Solyc04g024820.1, Solyc03g083950.1, Solyc12g010240.1, Solyc02g078760.1, Solyc10g017490.1, Solyc01g066170.1, Solyc11g045430.1, Solyc12g009450.1, Solyc05g015840.2, Solyc06g052140.1, Solyc05g053580.1, Solyc12g006780.1, Solyc08g005300.1, Solyc08g076810.2, Solyc12g094690.1, Solyc04g028450.1, Solyc10g084700.1,
Solyc03g033250.1, CMT2, Solyc01g106330.2, Solyc10g006330.2, Solyc03g117220.1, Solyc01g100340.2, Solyc01g098480.1, Solyc06g063050.2, Solyc03g083540.2, Solyc08g015700.1, Solyc04g016410.2, Solyc08g067530.1, Solyc08g061960.2, Solyc05g052210.2, Solyc09g074040.1, Solyc11g008200.1, Solyc06g074530.1, Solyc10g078640.1, Solyc04g051170.1, Solyc02g068750.1, Solyc01g104600.2, Solyc04g008020.2, Solyc12g006060.1, Solyc12g095830.1, Solyc02g094810.1,
Solyc11g012700.1, Solyc06g076050.2, Solyc02g094770.1, Solyc00g113730.1, Solyc05g015330.1, Solyc01g067340.1, Solyc12g011260.1, Solyc08g061540.1, Solyc00g166490.1, Solyc00g006470.1, Solyc09g059420.1, Solyc10g008100.2, Solyc06g068840.2, TRM19, Solyc08g047890.1, Solyc03g006510.2, Solyc01g103080.2, Solyc02g069110.2, Solyc02g055430.1, Solyc11g062440.1, Solyc10g050920.1, Solyc07g006100.2, Solyc02g078930.1, Solyc12g036350.1, Solyc00g286020.1,
Solyc03g077890.1, Solyc00g049920.1, Solyc09g074340.2, Solyc00g024050.1, Solyc01g058620.1, Solyc10g005170.1, Solyc12g062840.1, Solyc12g062980.1, Solyc06g035840.1, Solyc03g044220.1, Solyc05g046080.1, Solyc05g054120.1, Solyc00g007290.1, Solyc05g018480.1, Solyc10g083640.1, Solyc01g021700.1, Solyc11g033280.1, Solyc02g077580.1, Solyc08g080850.2, Solyc00g090630.1, Solyc11g065220.1, Solyc10g081000.1, Solyc10g054830.1, Solyc08g065290.1, Solyc12g049610.1,
Solyc04g024810.1, Solyc06g033810.1, Solyc07g017250.2, Solyc08g005220.2, Solyc11g005250.1, Solyc09g007060.2, Solyc04g074260.1, Solyc02g083360.1, Solyc01g066720.2, Solyc00g024670.1, Solyc11g070180.1, Solyc07g005580.2, Solyc03g006710.1, LAX1, Solyc02g068980.1, Solyc08g078150.1, Solyc10g047120.1, Solyc02g060600.1, Solyc10g055690.1, Solyc04g009080.1, Solyc05g012580.1, Solyc01g090720.2, Solyc05g054860.1, Solyc10g046980.1, Solyc00g026880.1,
Solyc04g078110.1, Solyc01g018010.1, Solyc00g085370.1, Solyc10g005970.1, Solyc00g180840.1, Solyc04g011770.2, Solyc12g042980.1, Solyc05g055720.1, Solyc05g053810.2, Solyc02g085930.2, Solyc02g062480.1, Solyc12g038970.1, Solyc00g010930.1, Solyc07g032500.1, Solyc00g031060.1, Solyc12g062290.1, Solyc05g040090.1, Solyc03g123470.1, Solyc09g010870.2, Solyc01g108090.1, Solyc08g006700.2, Solyc01g098900.2, Solyc01g016770.1, Solyc08g075780.2, Solyc11g005210.1,
Solyc02g077930.1, Solyc01g106700.2, Solyc03g094080.2, Solyc06g069860.2, Solyc11g065960.1, Solyc02g077780.2, Solyc06g083940.1, Solyc06g053340.2, Solyc12g042500.1, Solyc06g016660.2, Solyc04g072390.2, Solyc04g071210.1, Solyc11g028250.1, Solyc05g008570.1, Solyc01g080600.2, Solyc06g054370.1, Solyc06g069250.1, Solyc04g017660.1, Solyc01g090220.2, Solyc11g011980.1, Solyc10g049260.1, Solyc00g006500.1, Solyc05g041490.1, Solyc00g074830.1, Solyc09g018370.2,
Solyc02g071040.2, Solyc05g023910.1, Solyc00g257110.2, Solyc02g086560.2, Solyc01g034020.2, Solyc00g112820.1, Solyc12g032950.1, Solyc05g046210.1, Solyc03g065090.1, Solyc07g062240.1, Solyc06g063000.2, Solyc10g024470.1, Solyc08g068740.1, Solyc07g064700.2, Solyc08g062970.1, Solyc02g065460.1, Solyc11g045120.1, Solyc01g058660.1, Solyc09g038190.1, Solyc12g027790.1, Solyc02g082970.1, TD2, Solyc06g068320.2, Solyc11g066620.1, PT3,
Solyc12g035220.1, Solyc09g092460.2, Solyc00g095460.1, Solyc05g056580.2, Solyc01g014600.1, Solyc04g081140.1, Solyc04g052930.1, Solyc11g012400.1, Solyc11g007850.1, Solyc00g129670.1, Solyc08g036570.1, Solyc04g045490.1, Solyc03g113370.2, Solyc07g021060.1, Solyc05g050460.1, Solyc07g063170.1, Solyc04g076390.2, Solyc04g018050.1, Solyc03g043690.1, Solyc00g007140.1, Solyc04g025640.1, Solyc11g042480.1, Solyc01g016350.1, Solyc03g082430.1, Solyc02g092390.2,
Solyc08g082640.2, PIP1-7, Solyc10g047600.1, Solyc02g085850.1, ABCI5, C5-SD, Solyc00g014800.1, Solyc03g033990.1, Solyc06g083250.2, Solyc00g008010.1, Solyc00g031030.1, Solyc01g079110.2, Solyc03g096010.1, Solyc07g021540.2, Solyc06g083150.2, Solyc01g096790.2, Solyc03g083170.2, Solyc01g097880.2, Solyc08g015710.1, Solyc10g050670.1, Solyc06g074750.1, Solyc01g096360.2, Solyc07g006810.2, Solyc12g095980.1, Solyc08g078310.2,
Solyc01g089930.1, Solyc10g006210.1, Solyc00g007040.1, Solyc01g087500.2, Solyc04g055210.2, Solyc00g025520.1, Solyc01g010610.1, Solyc01g009960.2, Solyc02g090560.2, Solyc02g083790.2, Solyc09g098430.2, Solyc04g007370.2, Solyc03g123850.2, COP1, Solyc07g021680.1, Solyc06g082950.2, Solyc09g082870.1, PCL1, Solyc05g041290.1, SERK3A, Solyc07g064350.1, Solyc11g005930.1, Solyc11g007360.1, Solyc00g104310.1, Solyc12g088810.1,
Solyc09g065970.1, Solyc10g062010.1, Solyc04g008980.2, Solyc12g017870.1, Solyc08g022200.1, Solyc00g110060.1, Solyc05g008320.1, Solyc12g057060.1, Solyc05g014690.1, Solyc12g014110.1, Solyc02g068080.2, Solyc04g055160.2, Solyc03g115130.2, Solyc12g070200.1, Solyc03g114420.1, Solyc01g014280.2, Solyc04g076900.1, Solyc05g005860.1, Solyc09g055290.1, Solyc00g044750.1, infA, Solyc03g114570.1, Solyc06g052120.2, Solyc04g045520.2, Solyc08g041750.1,
Solyc00g034000.1, Solyc09g097870.2, Solyc00g019620.1, Solyc10g076970.1, Solyc02g067190.2, Solyc11g006510.1, Solyc06g033800.1, ARF17, Solyc02g069570.2, Solyc11g010890.1, Solyc12g038400.1, Solyc03g096470.1, Solyc04g056460.1, Solyc00g028560.1, Solyc11g045510.1, Solyc02g043940.1, Solyc02g064650.2, Solyc09g065630.2, Solyc06g075770.1, Solyc10g007490.1, Solyc04g017590.1, Solyc08g007780.2, Solyc00g135050.1, ARF12, Solyc07g066380.2,
Solyc11g007930.1, Solyc03g006850.2, Solyc10g044980.1, Solyc06g008180.1, Solyc09g064260.1, Solyc04g024770.1, Solyc12g011180.1, Solyc11g068700.1, Solyc02g089960.2, Solyc06g082100.2, Solyc08g077750.2, Solyc12g036850.1, Solyc01g095710.2, Solyc03g123820.1, Solyc12g089010.1, Solyc01g010370.2, Solyc10g049570.1, Solyc01g056940.2, Solyc01g094760.2
